L-alanine degradation II (to D-lactate)

Organism: Setaria italica
Source: SetariaCyc table of 20230103 (computationally predicted pathway/genome database)

Identifier: ALACAT2-PWY
Pathway class: L-alanine Degradation
Evidence in the reference record: computational

Summary (from the reference record of this pathway):
Summary from MetaCyc: Some anaerobic bacteria can ferment amino acids. [Clostridium] propionicum can ferment L-alanine as shown in this pathway and the associated pathway link. The amino group of L-alanine is transferred to 2-oxoglutarate, resulting in the formation of pyruvate and L-glutamate. 2-oxoglutarate is regenerated by NAD-dependent glutamate dehydrogenase, producing ammonia. pyruvate is reduced to (R)-lactate ((R)-lactate), which is subsequently reduced to propanoate. Pyruvate can also be oxidized to acetate and CO2 [PMID 6586495, 12603323, 11784332]. For information about the full pathway, see L-alanine fermentation to propanoate and acetate.

Reactions in order:
1. L-alanine + 2-oxoglutarate <=> pyruvate + L-glutamate (EC 2.6.1.2; ALANINE-AMINOTRANSFERASE-RXN)
   enzyme: glutamate—pyruvate aminotransferase, encoded by Seita.9G251100, Seita.9G251000, Seita.2G214800, Seita.2G001500, Seita.2G390600
2. L-glutamate + H2O + NAD+ => 2-oxoglutarate + ammonium + NADH + H+ (EC 1.4.1.2; GLUTAMATE-DEHYDROGENASE-RXN)
   enzyme: glutamate dehydrogenase, encoded by Seita.7G186100
   enzyme: NAD-dependent glutamate dehydrogenase, encoded by Seita.9G057700
3. pyruvate + NADH + H+ <=> (R)-lactate + NAD+ (EC 1.1.1.28; DLACTDEHYDROGNAD-RXN)
   no enzyme is linked to this step in the database
   follows step 1

Genes (7): Seita.9G251100, Seita.9G251000, Seita.2G214800, Seita.2G001500, Seita.2G390600, Seita.7G186100, Seita.9G057700
